Peptide metabolism in Physeter macrocephalus
Subsystem of 9755 (GEMsforTrophicLevels), a genome-scale metabolic model of Physeter macrocephalus. It holds 242 reactions.

reaction | equation | compartment | EC | gene rule | PMID
Metabolism (Formation/Degradation) of AlaArgCys | 2 H2O + Alanyl-Arginyl-Cysteine <=> alanine + arginine + cysteine | cytosol | - | - | -
Metabolism (Formation/Degradation) of AlaArgGly | 2 H2O + Alanyl-Arginyl-Glycine <=> alanine + arginine + glycine | cytosol | - | - | -
Metabolism (Formation/Degradation) of AlaAsnLeu | 2 H2O + Alanyl-Asparaginyl-Leucine <=> alanine + asparagine + leucine | cytosol | - | - | -
Metabolism (Formation/Degradation) of AlaGlyLys | 2 H2O + Alanyl-Glycyl-Lysine <=> alanine + glycine + lysine | cytosol | - | - | -
Metabolism (Formation/Degradation) of AlaHisAla | 2 H2O + Alanyl-Histidyl-Alanine <=> 2 alanine + histidine | cytosol | - | - | -
Metabolism (Formation/Degradation) of AlaLysThr | 2 H2O + Alanyl-Lysine-Threonine <=> alanine + lysine + threonine | cytosol | - | - | -
Metabolism (Formation/Degradation) of ArgAlaPhe | 2 H2O + Arginyl-Alanine-Phenylalanine <=> alanine + arginine + phenylalanine | cytosol | - | - | -
Metabolism (Formation/Degradation) of ArgAlaThr | 2 H2O + Arginyl-Alanyl-Threonine <=> alanine + arginine + threonine | cytosol | - | - | -
Metabolism (Formation/Degradation) of AspAlaArg | 2 H2O + Asparaginyl-Alanyl-Arginine <=> alanine + arginine + aspartate | cytosol | - | - | -
Metabolism (Formation/Degradation) of GluTrpAla | 2 H2O + Glutamyl-Tryptophanyl-Alanine <=> alanine + glutamate + tryptophan | cytosol | - | - | -
Metabolism (Formation/Degradation) of HisGlnAla | 2 H2O + Histidyl-Glutaminyl-Alanine <=> alanine + glutamine + histidine | cytosol | - | - | -
Metabolism (Formation/Degradation) of HisLysAla | 2 H2O + Histidyl-Lysyl-Alanine <=> alanine + histidine + lysine | cytosol | - | - | -
Metabolism (Formation/Degradation) of LeuAlaArg | 2 H2O + Leucyl-Alanyl-Arginine <=> alanine + arginine + leucine | cytosol | - | - | -
Metabolism (Formation/Degradation) of PheLysAla | 2 H2O + Phenylalanyl-Lysyl-Alanine <=> alanine + lysine + phenylalanine | cytosol | - | - | -
Metabolism (Formation/Degradation) of SerArgAla | 2 H2O + Seryl-Arginyl-Alanine <=> alanine + arginine + serine | cytosol | - | - | -
Metabolism (Formation/Degradation) of TrpAlaPro | 2 H2O + Tryptophanyl-Alanyl-Proline <=> alanine + proline + tryptophan | cytosol | - | - | -
Metabolism (Formation/Degradation) of TrpArgAla | 2 H2O + Tryptophanyl-Arginyl-Alanine <=> alanine + arginine + tryptophan | cytosol | - | - | -
Metabolism (Formation/Degradation) of TyrAla | H2O + Tyrosyl-Alanine <=> alanine + tyrosine | cytosol | - | - | -
Metabolism (Formation/Degradation) of TyrAlaPhe | 2 H2O + Tyrosyl-Alaninyl-Phenylalanine <=> alanine + phenylalanine + tyrosine | cytosol | - | - | -
Metabolism (Formation/Degradation) of ArgLeuPhe | 2 H2O + Arginyl-Leucyl-Phenylalanine <=> arginine + leucine + phenylalanine | cytosol | - | - | -
Metabolism (Formation/Degradation) of ArgAlaAla | arginine + D-alanyl-D-alanine <=> H2O + Arginyl-Alanyl-Alanine | cytosol | - | - | -
Metabolism (Formation/Degradation) of ArgArg | H2O + Arginyl-Arginine <=> 2 arginine | cytosol | - | - | -
Metabolism (Formation/Degradation) of ArgArgLys | 2 H2O + Arginyl-Arginyl-Lysine <=> 2 arginine + lysine | cytosol | - | - | -
Metabolism (Formation/Degradation) of ArgArgMet | 2 H2O + Arginyl-Arginyl-Metheonine <=> 2 arginine + methionine | cytosol | - | - | -
Metabolism (Formation/Degradation) of ArgCysGly | 2 H2O + Arginyl-Cystinyl-Glycine <=> arginine + cysteine + glycine | cytosol | - | - | -
Metabolism (Formation/Degradation) of ArgCysSer | 2 H2O + Arginyl-Cystinyl-Serine <=> arginine + cysteine + serine | cytosol | - | - | -
Metabolism (Formation/Degradation) of ArgGluGlu | 2 H2O + Arginyl-Glutamyl-Glutamate <=> arginine + 2 glutamate | cytosol | - | - | -
Metabolism (Formation/Degradation) of ArgGluPro | 2 H2O + Arginyl-Glutamyl-Proline <=> arginine + glutamate + proline | cytosol | - | - | -
Metabolism (Formation/Degradation) of ArgGlyGly | arginine + Glycyl-Glycine <=> H2O + Arginyl-Glycyl-Glycine | cytosol | - | - | -
Metabolism (Formation/Degradation) of ArgHisThr | 2 H2O + Arginyl-Histidyl-Threonine <=> arginine + histidine + threonine | cytosol | - | - | -
Metabolism (Formation/Degradation) of ArgLysAsp | 2 H2O + Arginyl-Lysyl-Aspartate <=> arginine + aspartate + lysine | cytosol | - | - | -
Metabolism (Formation/Degradation) of ArgPheArg | 2 H2O + Arginyl-Phenylalanine-Arginine <=> 2 arginine + phenylalanine | cytosol | - | - | -
Metabolism (Formation/Degradation) of ArgProMet | 2 H2O + Arginyl-Prolyl-Methionine <=> arginine + methionine + proline | cytosol | - | - | -
Metabolism (Formation/Degradation) of ArgProThr | 2 H2O + Arginyl-Prolyl-Threonine <=> arginine + proline + threonine | cytosol | - | - | -
Metabolism (Formation/Degradation) of ArgSerSer | 2 H2O + Arginyl-Seryl-Serine <=> arginine + 2 serine | cytosol | - | - | -
Metabolism (Formation/Degradation) of ArgtyrVal | 2 H2O + Argtyrval <=> arginine + tyrosine + valine | cytosol | - | - | -
Metabolism (Formation/Degradation) of ArgValCys | 2 H2O + Arginyl-Valyl-Cysteine <=> arginine + cysteine + valine | cytosol | - | - | -
Metabolism (Formation/Degradation) of ArgValTrp | 2 H2O + Arginyl-Valyl-Tryptophan <=> arginine + tryptophan + valine | cytosol | - | - | -
Metabolism (Formation/Degradation) of AsnAsnArg | 2 H2O + Asparaginyl-Asparaginyl-Arginine <=> arginine + 2 asparagine | cytosol | - | - | -
Metabolism (Formation/Degradation) of GluArgLeu | 2 H2O + Glutaminyl-Arginyl-Leucine <=> arginine + glutamate + leucine | cytosol | - | - | -
Metabolism (Formation/Degradation) of HisArgCys | 2 H2O + Histidyl-Arginyl-Cysteine <=> arginine + cysteine + histidine | cytosol | - | - | -
Metabolism (Formation/Degradation) of HisArgSer | 2 H2O + Histidyl-Arginyl-Serine <=> arginine + histidine + serine | cytosol | - | - | -
Metabolism (Formation/Degradation) of HisPheArg | 2 H2O + Histidyl-Phenylalanyl-Arginine <=> arginine + histidine + phenylalanine | cytosol | - | - | -
Metabolism (Formation/Degradation) of IleArgIle | 2 H2O + Isoleucyl-Arginyl-Isoleucine <=> arginine + 2 isoleucine | cytosol | - | - | -
Metabolism (Formation/Degradation) of IleGlyArg | 2 H2O + Isolecyl-Glycyl-Arginine <=> arginine + glycine + isoleucine | cytosol | - | - | -
Metabolism (Formation/Degradation) of IleSerArg | 2 H2O + Isolecyl-Seryl-Arginine <=> arginine + isoleucine + serine | cytosol | - | - | -
Metabolism (Formation/Degradation) of LeuProArg | 2 H2O + Leucyl-Prolyl-Arginine <=> arginine + leucine + proline | cytosol | - | - | -
Metabolism (Formation/Degradation) of LeuTrpArg | 2 H2O + Leucyl-Tryptophanyl-Arginine <=> arginine + leucine + tryptophan | cytosol | - | - | -
Metabolism (Formation/Degradation) of LysArgLeu | H+ + 2 H2O + Lysyl-Arginyl-Leucine <=> arginine + leucine + lysine | cytosol | - | - | -
Metabolism (Formation/Degradation) of LysTrpArg | 2 H2O + Lysyl-Tryptophanyl-Arginine <=> arginine + lysine + tryptophan | cytosol | - | - | -
Metabolism (Formation/Degradation) of MetArgLeu | 2 H2O + Methionyl-Arginyl-Leucine <=> arginine + leucine + methionine | cytosol | - | - | -
Metabolism (Formation/Degradation) of MetGlyArg | 2 H2O + Methionyl-Glycyl-Arginine <=> arginine + glycine + methionine | cytosol | - | - | -
Metabolism (Formation/Degradation) of MetPheArg | 2 H2O + Methionyl-Phenylalanyl-Arginine <=> arginine + methionine + phenylalanine | cytosol | - | - | -
Metabolism (Formation/Degradation) of PheProArg | 2 H2O + Phenylalanyl-Prolyl-Arginine <=> arginine + phenylalanine + proline | cytosol | - | - | -
Metabolism (Formation/Degradation) of ProArgAsp | 2 H2O + Prolyl-Arginyl-Aspartate <=> arginine + aspartate + proline | cytosol | - | - | -
Metabolism (Formation/Degradation) of ProArgCys | 2 H2O + Prolyl-Arginyl-Cysteine <=> arginine + cysteine + proline | cytosol | - | - | -
Metabolism (Formation/Degradation) of ProLeuArg | 2 H2O + Prolyl-Leucyl-Arginine <=> arginine + leucine + proline | cytosol | - | - | -
Metabolism (Formation/Degradation) of ProProArg | 2 H2O + Prolyl-Prolyl-Arginine <=> arginine + 2 proline | cytosol | - | - | -
Metabolism (Formation/Degradation) of SerArgTrp | 2 H2O + Seryl-Arginyl-Tryptophan <=> arginine + serine + tryptophan | cytosol | - | - | -
Metabolism (Formation/Degradation) of SerCysArg | 2 H2O + Seryl-Cysteinyl-Arginine <=> arginine + cysteine + serine | cytosol | - | - | -
Metabolism (Formation/Degradation) of ThrArgtyr | 2 H2O + Threonyl-Arginyl-Tyrosine <=> arginine + threonine + tyrosine | cytosol | - | - | -
Metabolism (Formation/Degradation) of ThrIleArg | 2 H2O + Threonyl-Isoleucyl-Arginine <=> arginine + isoleucine + threonine | cytosol | - | - | -
Metabolism (Formation/Degradation) of ThrMetArg | 2 H2O + Threonyl-Methionyl-Arginine <=> arginine + methionine + threonine | cytosol | - | - | -
Metabolism (Formation/Degradation) of ThrPheArg | 2 H2O + Threonyl-Phenylalanyl-Arginine <=> arginine + phenylalanine + threonine | cytosol | - | - | -
Metabolism (Formation/Degradation) of ThrSerArg | 2 H2O + Threonyl-Seryl-Arginine <=> arginine + serine + threonine | cytosol | - | - | -
Metabolism (Formation/Degradation) of ThrThrArg | 2 H2O + Threonyl-Threonyl-Arginine <=> arginine + 2 threonine | cytosol | - | - | -
Metabolism (Formation/Degradation) of TrpMetArg | 2 H2O + Tryptophanyl-Methionyl-Arginine <=> arginine + methionine + tryptophan | cytosol | - | - | -
Metabolism (Formation/Degradation) of TyrArgGlu | 2 H2O + Tyrosyl-Arginyl-Glutamate <=> arginine + glutamate + tyrosine | cytosol | - | - | -
Metabolism (Formation/Degradation) of TyrArgSer | 2 H2O + Tyrosyl-Arginyl-Serine <=> arginine + serine + tyrosine | cytosol | - | - | -
Metabolism (Formation/Degradation) of TyrAspArg | 2 H2O + Tyrosyl-Aspartyl-Arginine <=> arginine + aspartate + tyrosine | cytosol | - | - | -
Metabolism (Formation/Degradation) of TyrLeuArg | 2 H2O + Tyrosyl-Leucyl-Arginine <=> arginine + leucine + tyrosine | cytosol | - | - | -
Metabolism (Formation/Degradation) of ValArgGly | 2 H2O + Valyl-Arginyl-Glycine <=> arginine + glycine + valine | cytosol | - | - | -
Metabolism (Formation/Degradation) of ValPheArg | 2 H2O + Valyl-Phenylalanyl-Arginine <=> arginine + phenylalanine + valine | cytosol | - | - | -
Metabolism (Formation/Degradation) of ValSerArg | 2 H2O + Valyl-Seryl-Arginine <=> arginine + serine + valine | cytosol | - | - | -
Metabolism (Formation/Degradation) of CysSerMet | 2 H2O + Cystyl-Seryl-Methionine <=> cysteine + methionine + serine | cytosol | - | - | -
Metabolism (Formation/Degradation) of AsnCysCys | 2 H2O + Asparaginyl-Cysteinyl-Cysteine <=> asparagine + 2 cysteine | cytosol | - | - | -
Metabolism (Formation/Degradation) of AsnMetPro | 2 H2O + Asparaginyl-Methionyl-Proline <=> asparagine + methionine + proline | cytosol | - | - | -
Metabolism (Formation/Degradation) of AsnPheAsp | 2 H2O + Asparaginyl-Phenylalanyl-Aspartate <=> asparagine + aspartate + phenylalanine | cytosol | - | - | -
Metabolism (Formation/Degradation) of AsnPheCys | 2 H2O + Asparaginyl-Phenylalanyl-Cysteine <=> asparagine + cysteine + phenylalanine | cytosol | - | - | -
Metabolism (Formation/Degradation) of AsntyrGly | 2 H2O + Asparaginyl-Tyrosyl-Glycine <=> asparagine + glycine + tyrosine | cytosol | - | - | -
Metabolism (Formation/Degradation) of AsntyrPhe | 2 H2O + Asparaginyl-Tyrosyl-Phenylalanine <=> asparagine + phenylalanine + tyrosine | cytosol | - | - | -
Metabolism (Formation/Degradation) of AsntyrThr | 2 H2O + Asparaginyl-Tyrosyl-Threonine <=> asparagine + threonine + tyrosine | cytosol | - | - | -
Metabolism (Formation/Degradation) of AspAsnGlu | 2 H2O + Aspartyl-Asparaginyl-Glutamate <=> asparagine + aspartate + glutamate | cytosol | - | - | -
Metabolism (Formation/Degradation) of AspValAsn | 2 H2O + Aspartyl-Valyl-Asparagine <=> asparagine + aspartate + valine | cytosol | - | - | -
Metabolism (Formation/Degradation) of CysAsnMet | 2 H2O + Cystyl-Asparaginyl-Methionine <=> asparagine + cysteine + methionine | cytosol | - | - | -
Metabolism (Formation/Degradation) of CystyrAsn | 2 H2O + Cystyl-Tyrosyl-Asparagine <=> asparagine + cysteine + tyrosine | cytosol | - | - | -
Metabolism (Formation/Degradation) of GlnAsnGln | 2 H2O + Glutaminyl-Asparaginyl-Glutamine <=> asparagine + 2 glutamine | cytosol | - | - | -
Metabolism (Formation/Degradation) of GluAsnLeu | 2 H2O + Glutaminyl-Asparaginyl-Leucine <=> asparagine + glutamate + leucine | cytosol | - | - | -
Metabolism (Formation/Degradation) of GlyHisAsn | 2 H2O + Glycyl-Histidyl-Asparagine <=> asparagine + glycine + histidine | cytosol | - | - | -
Metabolism (Formation/Degradation) of IleAsnHis | 2 H2O + Isoleucyl-Asparaginyl-Histidine <=> asparagine + histidine + isoleucine | cytosol | - | - | -
Metabolism (Formation/Degradation) of LeuAsnAsp | 2 H2O + Leucyl-Asparaginyl-Aspartate <=> asparagine + aspartate + leucine | cytosol | - | - | -
Metabolism (Formation/Degradation) of MetAsntyr | 2 H2O + Methionyl-Asparaginyl-Tyrosine <=> asparagine + methionine + tyrosine | cytosol | - | - | -
Metabolism (Formation/Degradation) of PheAsnMet | 2 H2O + Phenylalanyl-Asparaginyl-Methionine <=> asparagine + methionine + phenylalanine | cytosol | - | - | -
Metabolism (Formation/Degradation) of PhePheAsn | 2 H2O + Phenylalanyl-Phenylalaninyl-Asparagine <=> asparagine + 2 phenylalanine | cytosol | - | - | -
Metabolism (Formation/Degradation) of ProAsnCys | 2 H2O + Prolyl-Asparaginyl-Cysteine <=> asparagine + cysteine + proline | cytosol | - | - | -
Metabolism (Formation/Degradation) of ThrAsntyr | 2 H2O + Threonyl-Asparaginyl-Tyrosine <=> asparagine + threonine + tyrosine | cytosol | - | - | -
Metabolism (Formation/Degradation) of ValHisAsn | 2 H2O + Valyl-Histidyl-Asparagine <=> asparagine + histidine + valine | cytosol | - | - | -
Metabolism (Formation/Degradation) of AspHisCys | 2 H2O + Aspartyl-Histidyl-Cysteine <=> aspartate + cysteine + histidine | cytosol | - | - | -
Metabolism (Formation/Degradation) of AspGlu | H2O + Aspartyl-Glutamate <=> aspartate + glutamate | cytosol | - | - | -
Metabolism (Formation/Degradation) of AspGluPro | 2 H2O + Aspartyl-Glutamyl-Proline <=> aspartate + glutamate + proline | cytosol | - | - | -
Metabolism (Formation/Degradation) of AspGluTrp | 2 H2O + Aspartyl-Glutamyl-Tryptophan <=> aspartate + glutamate + tryptophan | cytosol | - | - | -
Metabolism (Formation/Degradation) of AspHisPro | 2 H2O + Aspartyl-Histidyl-Proline <=> aspartate + histidine + proline | cytosol | - | - | -
Metabolism (Formation/Degradation) of AspLysGlu | 2 H2O + Aspartyl-Lysyl-Glutamate <=> aspartate + glutamate + lysine | cytosol | - | - | -
Metabolism (Formation/Degradation) of AspLysHis | 2 H2O + Aspartyl-Lysyl-Histidine <=> aspartate + histidine + lysine | cytosol | - | - | -
Metabolism (Formation/Degradation) of AspMetAsp | 2 H2O + Aspartyl-Methionyl-Aspartate <=> 2 aspartate + methionine | cytosol | - | - | -
Metabolism (Formation/Degradation) of AspProLys | 2 H2O + Aspartyl-Prolyl-Lysine <=> aspartate + lysine + proline | cytosol | - | - | -
Metabolism (Formation/Degradation) of CysAspPhe | 2 H2O + Cystyl-Aspartyl-Phenylalanine <=> aspartate + cysteine + phenylalanine | cytosol | - | - | -
Metabolism (Formation/Degradation) of HisAsp | H2O + Histidyl-Aspartate <=> aspartate + histidine | cytosol | - | - | -
Metabolism (Formation/Degradation) of IleAsp | H2O + Isolecyl-Aspartate <=> aspartate + isoleucine | cytosol | - | - | -
Metabolism (Formation/Degradation) of LeuAspLys | 2 H2O + Leucyl-Aspartyl-Lysine <=> aspartate + leucine + lysine | cytosol | - | - | -
Metabolism (Formation/Degradation) of PheAsp | H2O + Phenylalanyl-Aspartate <=> aspartate + phenylalanine | cytosol | - | - | -
Metabolism (Formation/Degradation) of PheLeuAsp | 2 H2O + Phenylalanyl-Leucyl-Aspartate <=> aspartate + leucine + phenylalanine | cytosol | - | - | -
Metabolism (Formation/Degradation) of TrpAspAsp | 2 H2O + Tryptophanyl-Aspartyl-Aspartate <=> 2 aspartate + tryptophan | cytosol | - | - | -
Metabolism (Formation/Degradation) of TrpValAsp | 2 H2O + Tryptophanyl-Valyl-Aspartate <=> aspartate + tryptophan + valine | cytosol | - | - | -
Metabolism (Formation/Degradation) of TrpGlyAsp | 2 H2O + Tryptophanyl-Glycyl-Aspartate <=> aspartate + glycine + tryptophan | cytosol | - | - | -
Metabolism (Formation/Degradation) of GlyHisLys | 2 H2O + Glycyl-Histidyl-Lysine <=> glycine + histidine + lysine | cytosol | - | - | -
Metabolism (Formation/Degradation) of GlyLysCys | 2 H2O + Glycyl-Lysyl-Cysteine <=> cysteine + glycine + lysine | cytosol | - | - | -
Metabolism (Formation/Degradation) of CysCys | H2O + Cystyl-Cysteine <=> 2 cysteine | cytosol | - | - | -
Metabolism (Formation/Degradation) of CysGlnMet | 2 H2O + Cystyl-Glutaminyl-Methionine <=> cysteine + glutamine + methionine | cytosol | - | - | -
Metabolism (Formation/Degradation) of CysGluHis | 2 H2O + Cystyl-Glutamyl-Histidine <=> cysteine + glutamate + histidine | cytosol | - | - | -
Metabolism (Formation/Degradation) of CysGluTrp | 2 H2O + Cystyl-Glutamyl-Tryptophan <=> cysteine + glutamate + tryptophan | cytosol | - | - | -
Metabolism (Formation/Degradation) of CysLeuThr | 2 H2O + Cystyl-Leucyl-Threonine <=> cysteine + leucine + threonine | cytosol | - | - | -
Metabolism (Formation/Degradation) of HisCysCys | 2 H2O + Histidyl-Cystyl-Cysteine <=> 2 cysteine + histidine | cytosol | - | - | -
Metabolism (Formation/Degradation) of LysCysHis | 2 H2O + Lysyl-Cysteinyl-Histidine <=> cysteine + histidine + lysine | cytosol | - | - | -
Metabolism (Formation/Degradation) of ProCys | H2O + Prolyl-Cysteine <=> cysteine + proline | cytosol | - | - | -
Metabolism (Formation/Degradation) of TyrCysGly | 2 H2O + Tyrosyl-Cysteinyl-Glycine <=> cysteine + glycine + tyrosine | cytosol | - | - | -
Metabolism (Formation/Degradation) of TyrCysThr | 2 H2O + Tyrosyl-Cysteinyl-Threonine <=> cysteine + threonine + tyrosine | cytosol | - | - | -
Metabolism (Formation/Degradation) of GluThr | H2O + Glutamyl-Threonine <=> glutamate + threonine | cytosol | - | - | -
Metabolism (Formation/Degradation) of GlnProGlu | 2 H2O + Glutaminyl-Prolyl-Glutamate <=> glutamate + glutamine + proline | cytosol | - | - | -
Metabolism (Formation/Degradation) of GlnTrpGlu | 2 H2O + Glutaminyl-Tryptophanyl-Glutamate <=> glutamate + glutamine + tryptophan | cytosol | - | - | -
Metabolism (Formation/Degradation) of GluGlu | H2O + Glutamyl-Glutamate <=> 2 glutamate | cytosol | - | - | -
Metabolism (Formation/Degradation) of GluIleLys | 2 H2O + Glutamyl-Isoleucyl-Lysine <=> glutamate + isoleucine + lysine | cytosol | - | - | -
Metabolism (Formation/Degradation) of GluLeu | H2O + Glutamyl-Leucine <=> glutamate + leucine | cytosol | - | - | -
Metabolism (Formation/Degradation) of GluMet | H2O + Glutamyl-Methionine <=> glutamate + methionine | cytosol | - | - | -
Metabolism (Formation/Degradation) of GluMetHis | 2 H2O + Glutamyl-Methioninyl-Histidine <=> glutamate + histidine + methionine | cytosol | - | - | -
Metabolism (Formation/Degradation) of GluThrLys | 2 H2O + Glutamyl-Threonyl-Lysine <=> glutamate + lysine + threonine | cytosol | - | - | -
Metabolism (Formation/Degradation) of HisGlu | H2O + Histidyl-Glutamate <=> glutamate + histidine | cytosol | - | - | -
Metabolism (Formation/Degradation) of HisGluGln | 2 H2O + Histidyl-Glutamyl-Glutamine <=> glutamate + glutamine + histidine | cytosol | - | - | -
Metabolism (Formation/Degradation) of HisLysGlu | 2 H2O + Histidyl-Lysyl-Glutamate <=> glutamate + histidine + lysine | cytosol | - | - | -
Metabolism (Formation/Degradation) of IleGlnGlu | 2 H2O + Isolecyl-Glutaminyl-Glutamate <=> glutamate + glutamine + isoleucine | cytosol | - | - | -
Metabolism (Formation/Degradation) of LysGluGlu | 2 H2O + Lysyl-Glutamyl-Glutamate <=> 2 glutamate + lysine | cytosol | - | - | -
Metabolism (Formation/Degradation) of ProGluLys | 2 H2O + Prolyl-Glutamatsyl-Lysine <=> glutamate + lysine + proline | cytosol | - | - | -
Metabolism (Formation/Degradation) of SerGlyGlu | 2 H2O + Seryl-Glycyl-Glutamate <=> glutamate + glycine + serine | cytosol | - | - | -
Metabolism (Formation/Degradation) of ThrGlnGlu | 2 H2O + Threonyl-Glutaminyl-Glutamate <=> glutamate + glutamine + threonine | cytosol | - | - | -
Metabolism (Formation/Degradation) of TrpGluGly | 2 H2O + Tryptophanyl-Glutamyl-Glycine <=> glutamate + glycine + tryptophan | cytosol | - | - | -
Metabolism (Formation/Degradation) of TrpGluLeu | 2 H2O + Tryptophanyl-Glutamyl-Leucine <=> glutamate + leucine + tryptophan | cytosol | - | - | -
Metabolism (Formation/Degradation) of TrpGluPro | 2 H2O + Tryptophanyl-Glutamyl-Proline <=> glutamate + proline + tryptophan | cytosol | - | - | -
Metabolism (Formation/Degradation) of TrpGlutyr | 2 H2O + Tryptophanyl-Glutamyl-Tyrosine <=> glutamate + tryptophan + tyrosine | cytosol | - | - | -
Metabolism (Formation/Degradation) of TrpThrGlu | 2 H2O + Tryptophanyl-Threonyl-Glutamate <=> glutamate + threonine + tryptophan | cytosol | - | - | -
Metabolism (Formation/Degradation) of TyrGlu | H2O + Tyrosyl-Glutamate <=> glutamate + tyrosine | cytosol | - | - | -
Metabolism (Formation/Degradation) of GlntyrLeu | 2 H2O + Glutaminyl-Tyrosyl-Leucine <=> glutamine + leucine + tyrosine | cytosol | - | - | -
Metabolism (Formation/Degradation) of GlnHisHis | 2 H2O + Glutaminyl-Histidyl-Histidine <=> glutamine + 2 histidine | cytosol | - | - | -
Metabolism (Formation/Degradation) of GlnHisLys | 2 H2O + Glutaminyl-Histidyl-Lysine <=> glutamine + histidine + lysine | cytosol | - | - | -
Metabolism (Formation/Degradation) of GlnLysLys | 2 H2O + Glutaminyl-Lysyl-Lysine <=> glutamine + 2 lysine | cytosol | - | - | -
Metabolism (Formation/Degradation) of GlnLysTrp | 2 H2O + Glutaminyl-Lysyl-Tryptophan <=> glutamine + lysine + tryptophan | cytosol | - | - | -
Metabolism (Formation/Degradation) of HisMetGln | 2 H2O + Histidyl-Methionyl-Glutamine <=> glutamine + histidine + methionine | cytosol | - | - | -
Metabolism (Formation/Degradation) of LysGlnPhe | 2 H2O + Lysyl-Glutaminyl-Phenylalanine <=> glutamine + lysine + phenylalanine | cytosol | - | - | -
Metabolism (Formation/Degradation) of MetGlntyr | 2 H2O + Methionyl-Glutaminyl-Tyrosine <=> glutamine + methionine + tyrosine | cytosol | - | - | -
Metabolism (Formation/Degradation) of PheGlnPhe | 2 H2O + Phenylalanyl-Glutaminyl-Phenylalanine <=> glutamine + 2 phenylalanine | cytosol | - | - | -
Metabolism (Formation/Degradation) of PhetyrGln | 2 H2O + Phenylalanyl-Tyrosinyl-Glutamine <=> glutamine + phenylalanine + tyrosine | cytosol | - | - | -
Metabolism (Formation/Degradation) of ProGlnPro | 2 H2O + Prolyl-Glutaminyl-Proline <=> glutamine + 2 proline | cytosol | - | - | -
Metabolism (Formation/Degradation) of ProValGln | 2 H2O + Prolyl-Valyl-Glutamine <=> glutamine + proline + valine | cytosol | - | - | -
Metabolism (Formation/Degradation) of ThrGlntyr | 2 H2O + Threonyl-Glutaminyl-Tyrosine <=> glutamine + threonine + tyrosine | cytosol | - | - | -
Metabolism (Formation/Degradation) of TrpGlnGln | 2 H2O + Tryptophanyl-Glutaminyl-Glutamine <=> 2 glutamine + tryptophan | cytosol | - | - | -
Metabolism (Formation/Degradation) of TrptyrGln | 2 H2O + Tryptophanyl-Tyrosyl-Glutamine <=> glutamine + tryptophan + tyrosine | cytosol | - | - | -
Metabolism (Formation/Degradation) of HisTrpHis | 2 H2O + Histidyl-Tryptophanyl-Histidine <=> 2 histidine + tryptophan | cytosol | - | - | -
Metabolism (Formation/Degradation) of GlyValHis | 2 H2O + Glycyl-Valyl-Histidine <=> glycine + histidine + valine | cytosol | - | - | -
Metabolism (Formation/Degradation) of GlyLysPhe | 2 H2O + Glycyl-Lysyl-Phenylalanine <=> glycine + lysine + phenylalanine | cytosol | - | - | -
Metabolism (Formation/Degradation) of GlytyrLys | 2 H2O + Glycyl-Tyrosyl-Lysine <=> glycine + lysine + tyrosine | cytosol | - | - | -
Metabolism (Formation/Degradation) of HisGlyLys | 2 H2O + Histidyl-Lysyl-Lysine <=> glycine + histidine + lysine | cytosol | - | - | -
Metabolism (Formation/Degradation) of TrpGlyVal | 2 H2O + Tryptophanyl-Glycyl-Valine <=> glycine + tryptophan + valine | cytosol | - | - | -
Metabolism (Formation/Degradation) of IleTrptyr | 2 H2O + Isolecyl-Tryptophanyl-Tyrosine <=> isoleucine + tryptophan + tyrosine | cytosol | - | - | -
Metabolism (Formation/Degradation) of HisLysIle | 2 H2O + Histidyl-Lysyl-Isoleucine <=> histidine + isoleucine + lysine | cytosol | - | - | -
Metabolism (Formation/Degradation) of HisHisLys | 2 H2O + Histidyl-Histidyl-Lysine <=> 2 histidine + lysine | cytosol | - | - | -
Metabolism (Formation/Degradation) of HisLysThr | 2 H2O + Histidyl-Lysyl-Threonine <=> histidine + lysine + threonine | cytosol | - | - | -
Metabolism (Formation/Degradation) of HisLysVal | 2 H2O + Histidyl-Lysyl-Valine <=> histidine + lysine + valine | cytosol | - | - | -
Metabolism (Formation/Degradation) of HisMet | H2O + Histidyl-Methionine <=> histidine + methionine | cytosol | - | - | -
Metabolism (Formation/Degradation) of HisProLys | 2 H2O + Histidyl-Prolyl-Lysine <=> histidine + lysine + proline | cytosol | - | - | -
Metabolism (Formation/Degradation) of MetHisLys | 2 H2O + Methionyl-Histidyl-Lysine <=> histidine + lysine + methionine | cytosol | - | - | -
Metabolism (Formation/Degradation) of PheLeuHis | 2 H2O + Phenylalanyl-Leucyl-Histidine <=> histidine + leucine + phenylalanine | cytosol | - | - | -
Metabolism (Formation/Degradation) of ProHis | H2O + Prolyl-Histidine <=> histidine + proline | cytosol | - | - | -
Metabolism (Formation/Degradation) of ProHistyr | 2 H2O + Prolyl-Histidyl-Tyrosine <=> H+ + histidine + proline + tyrosine | cytosol | - | - | -
Metabolism (Formation/Degradation) of SerLysHis | 2 H2O + Seryl-Lysyl-Histidine <=> histidine + lysine + serine | cytosol | - | - | -
Metabolism (Formation/Degradation) of SerTrpHis | 2 H2O + Seryl-Tryptophanyl-Histidine <=> histidine + serine + tryptophan | cytosol | - | - | -
Metabolism (Formation/Degradation) of ThrHisHis | 2 H2O + Threonyl-Histidinyl-Histidine <=> 2 histidine + threonine | cytosol | - | - | -
Metabolism (Formation/Degradation) of TrpHisMet | 2 H2O + Tryptophanyl-Histidyl-Methionine <=> histidine + methionine + tryptophan | cytosol | - | - | -
Metabolism (Formation/Degradation) of MetMetIle | 2 H2O + Methionyl-Methionyl-Isoleucine <=> isoleucine + 2 methionine | cytosol | - | - | -
Metabolism (Formation/Degradation) of IleProLys | 2 H2O + Isolecyl-Prolyl-Lysine <=> isoleucine + lysine + proline | cytosol | - | - | -
Metabolism (Formation/Degradation) of LysPheIle | 2 H2O + Lysyl-Phenylalanyl-Isoleucine <=> isoleucine + lysine + phenylalanine | cytosol | - | - | -
Metabolism (Formation/Degradation) of LystyrIle | 2 H2O + Lysyl-Tyrosyl-Isoleucine <=> isoleucine + lysine + tyrosine | cytosol | - | - | -
Metabolism (Formation/Degradation) of TrpIleLys | 2 H2O + Tryptophanyl-Isoleucyl-Lysine <=> isoleucine + lysine + tryptophan | cytosol | - | - | -
Metabolism (Formation/Degradation) of TrpIleTrp | 2 H2O + Tryptophanyl-Isoleucyl-Tryptophan <=> isoleucine + 2 tryptophan | cytosol | - | - | -
Metabolism (Formation/Degradation) of TrpThrIle | 2 H2O + Tryptophanyl-Threonyl-Isoleucine <=> isoleucine + threonine + tryptophan | cytosol | - | - | -
Metabolism (Formation/Degradation) of PhePheThr | 2 H2O + Phenylalanyl-Phenylalaninyl-Threonine <=> 2 phenylalanine + threonine | cytosol | - | - | -
Metabolism (Formation/Degradation) of LysValPhe | 2 H2O + Lysyl-Valyl-Phenylalanine <=> lysine + phenylalanine + valine | cytosol | - | - | -
Metabolism (Formation/Degradation) of LysLysLys | 2 H2O + Lysyl-Lysyl-Lysine <=> 3 lysine | cytosol | - | - | -
Metabolism (Formation/Degradation) of LysValTrp | 2 H2O + Lysyl-Valyl-Tryptophan <=> lysine + tryptophan + valine | cytosol | - | - | -
Metabolism (Formation/Degradation) of PheLysPro | 2 H2O + Phenylalanyl-Lysyl-Proline <=> lysine + phenylalanine + proline | cytosol | - | - | -
Metabolism (Formation/Degradation) of PheThrLys | 2 H2O + Phenylalanyl-Threonyl-Lysine <=> lysine + phenylalanine + threonine | cytosol | - | - | -
Metabolism (Formation/Degradation) of PhetyrLys | 2 H2O + Phenylalanyl-Tyrosinyl-Lysine <=> lysine + phenylalanine + tyrosine | cytosol | - | - | -
Metabolism (Formation/Degradation) of ProLysPro | 2 H2O + Prolyl-Lysyl-Proline <=> lysine + 2 proline | cytosol | - | - | -
Metabolism (Formation/Degradation) of ProTrpLys | 2 H2O + Prolyl-Tryptophanyl-Lysine <=> lysine + proline + tryptophan | cytosol | - | - | -
Metabolism (Formation/Degradation) of SerPheLys | 2 H2O + Seryl-Phenylalanyl-Lysine <=> lysine + phenylalanine + serine | cytosol | - | - | -
Metabolism (Formation/Degradation) of TrpLys | H2O + Tryptophanyl-Lysine <=> lysine + tryptophan | cytosol | - | - | -
Metabolism (Formation/Degradation) of ValLystyr | 2 H2O + Valyl-Lysyl-Tyrosine <=> lysine + tyrosine + valine | cytosol | - | - | -
Metabolism (Formation/Degradation) of Leutyrtyr | 2 H2O + Leucyl-Tyrosyl-Tyrosine <=> leucine + 2 tyrosine | cytosol | - | - | -
Metabolism (Formation/Degradation) of LeuLeuTrp | 2 H2O + Leucyl-Leucyl-Tryptophan <=> 2 leucine + tryptophan | cytosol | - | - | -
Metabolism (Formation/Degradation) of LeuPro | H2O + Leucyl-Proline <=> leucine + proline | cytosol | - | - | -
Metabolism (Formation/Degradation) of LeuSerTrp | 2 H2O + Leucyl-Seryl-Tryptophan <=> leucine + serine + tryptophan | cytosol | - | - | -
Metabolism (Formation/Degradation) of LeuTrp | H2O + Leucyl-Tryptophan <=> leucine + tryptophan | cytosol | - | - | -
Metabolism (Formation/Degradation) of LeuVal | H2O + Leucyl-Valine <=> leucine + valine | cytosol | - | - | -
Metabolism (Formation/Degradation) of PheLeu | H2O + Phenylalanyl-Leucine <=> leucine + phenylalanine | cytosol | - | - | -
Metabolism (Formation/Degradation) of PheTrpLeu | 2 H2O + Phenylalanyl-Tryptophanyl-Leucine <=> leucine + phenylalanine + tryptophan | cytosol | - | - | -
Metabolism (Formation/Degradation) of TrpLeuVal | 2 H2O + Tryptophanyl-Leucyl-Valine <=> leucine + tryptophan + valine | cytosol | - | - | -
Metabolism (Formation/Degradation) of TrpProLeu | 2 H2O + Tryptophanyl-Prolyl-Leucine <=> leucine + proline + tryptophan | cytosol | - | - | -
Metabolism (Formation/Degradation) of ValLeuPhe | 2 H2O + Valyl-Leucyl-Phenylalanine <=> leucine + phenylalanine + valine | cytosol | - | - | -
Metabolism (Formation/Degradation) of MetTrpPhe | 2 H2O + Methionyl-Tryptophanyl-Phenylalanine <=> methionine + phenylalanine + tryptophan | cytosol | - | - | -
Metabolism (Formation/Degradation) of ThrtyrMet | 2 H2O + Threonyl-Tyrosyl-Methionine <=> methionine + threonine + tyrosine | cytosol | - | - | -
Metabolism (Formation/Degradation) of TrpMetVal | 2 H2O + Tryptophanyl-Methionyl-Valine <=> methionine + tryptophan + valine | cytosol | - | - | -
Metabolism (Formation/Degradation) of TyrValMet | 2 H2O + Tyrosyl-Valyl-Methionine <=> methionine + tyrosine + valine | cytosol | - | - | -
Metabolism (Formation/Degradation) of Phetyr | H2O + Phenylalanyl-Tyrosine <=> phenylalanine + tyrosine | cytosol | - | - | -
Metabolism (Formation/Degradation) of PhePhe | H2O + Phenylalanyl-Phenylalanine <=> 2 phenylalanine | cytosol | - | - | -
Metabolism (Formation/Degradation) of PheSerTrp | 2 H2O + Phenylalanyl-Seryl-Tryptophan <=> phenylalanine + serine + tryptophan | cytosol | - | - | -
Metabolism (Formation/Degradation) of ProPhe | H2O + Prolyl-Phenylalanine <=> phenylalanine + proline | cytosol | - | - | -
Metabolism (Formation/Degradation) of TrpPhe | H2O + Tryptophanyl-Phenylalanine <=> phenylalanine + tryptophan | cytosol | - | - | -
Metabolism (Formation/Degradation) of TyrPhetyr | 2 H2O + Tyrosyl-Phenylalanyl-Tyrosine <=> phenylalanine + 2 tyrosine | cytosol | - | - | -
Metabolism (Formation/Degradation) of TyrTrpPhe | 2 H2O + Tyrosyl-Tryptophanyl-Phenylalanine <=> phenylalanine + tryptophan + tyrosine | cytosol | - | - | -
Metabolism (Formation/Degradation) of ValTrpPhe | 2 H2O + Valyl-Tryptophanyl-Phenylalanine <=> phenylalanine + tryptophan + valine | cytosol | - | - | -
Metabolism (Formation/Degradation) of ProTrpThr | 2 H2O + Prolyl-Tryptophanyl-Threonine <=> proline + threonine + tryptophan | cytosol | - | - | -
Metabolism (Formation/Degradation) of ProProPro | 2 H2O + Prolyl-Prolyl-Proline <=> 3 proline | cytosol | - | - | -
Metabolism (Formation/Degradation) of TrpProVal | 2 H2O + Tryptophanyl-Prolyl-Valine <=> proline + tryptophan + valine | cytosol | - | - | -
Metabolism (Formation/Degradation) of ValProTrp | 2 H2O + Valyl-Prolyl-Tryptophan <=> proline + tryptophan + valine | cytosol | - | - | -
Metabolism (Formation/Degradation) of TrpGlyLeu | tryptophan + Glycylleucine <=> H2O + Tryptophanyl-Glycyl-Leucine | cytosol | - | - | -
Metabolism (Formation/Degradation) of TrpGlyPhe | tryptophan + Glycyl-Phenylalanine <=> H2O + Tryptophanyl-Glycyl-Phenylalanine | cytosol | - | - | -
Metabolism (Formation/Degradation) of TrpProGly | tryptophan + L-Prolinylglycine <=> H+ + H2O + Tryptophanyl-Prolyl-Glycine | cytosol | - | - | -
Metabolism (Formation/Degradation) of TrpSertyr | 2 H2O + Tryptophanyl-Seryl-Tyrosine <=> serine + tryptophan + tyrosine | cytosol | - | - | -
Metabolism (Formation/Degradation) of TrpThrtyr | 2 H2O + Tryptophanyl-Threonyl-Tyrosine <=> threonine + tryptophan + tyrosine | cytosol | - | - | -
Metabolism (Formation/Degradation) of TyrThr | H2O + Tyrosyl-Threonine <=> threonine + tyrosine | cytosol | - | - | -
Metabolism (Formation/Degradation) of Trptyrtyr | 2 H2O + Tryptophanyl-Tyrosyl-Tyrosine <=> tryptophan + 2 tyrosine | cytosol | - | - | -
Metabolism (Formation/Degradation) of ValTrpVal | 2 H2O + Valyl-Tryptophanyl-Valine <=> tryptophan + 2 valine | cytosol | - | - | -
Metabolism (Formation/Degradation) of ValVal | H2O + Valyl-Valine <=> 2 valine | cytosol | - | - | -
Metabolism (Formation/Degradation) of Tyrtyr | H2O + Tyrosyl-Tyrosine <=> 2 tyrosine | cytosol | - | - | -